Biosynthesis of various plant secondary metabolites - Bacteroides intestinalis
KEGG pathway bis00999
Organism: Bacteroides intestinalis (Prokaryotes > Bacteria > Bacteroidota > Bacteroides)
The steps and any description are KEGG's general ones. This genome's genes are matched to them by orthology.
Class: Metabolism > Biosynthesis of other secondary metabolites

Reactions:
- L-Methionine => S-Adenosyl-L-methionine. Orthophosphate + Diphosphate + S-Adenosyl-L-methionine <=> ATP + L-Methionine + H2O (R00177, EC 2.5.1.6). Catalysed by S-adenosylmethionine synthetase: DXK01_005240.
- cis-beta-D-Glucosyl-2-hydroxycinnamate => cis-2-Hydroxycinnamate. cis-beta-D-Glucosyl-2-hydroxycinnamate + H2O <=> cis-2-Hydroxycinnamate + D-Glucose (R04998, EC 3.2.1.21). Catalysed by beta-glucosidase: DXK01_019555, DXK01_002480, DXK01_002555, bglX (DXK01_011185), DXK01_005890, DXK01_011595, DXK01_003930, bglX (DXK01_002960), DXK01_003035, DXK01_008695, DXK01_012840, DXK01_012955, DXK01_005260, DXK01_003420, DXK01_008735.
